A KEGG organism pathway
Organism: Mycoplasmopsis maculosa (Prokaryotes > Bacteria > Mycoplasmatota > Mycoplasmopsis)
Projected from a reference pathway through KEGG orthologs, so not all of it need apply to this organism.

Genes:
rpoB (NCTC10168_00667): DNA-directed RNA polymerase subunit beta [K03043; EC 2.7.7.6]
rpoC (NCTC10168_00668): DNA-directed RNA polymerase subunit beta' [K03046; EC 2.7.7.6]
rpoA (NCTC10168_00046): DNA-directed RNA polymerase alpha chain [K03040; EC 2.7.7.6]

Name of this pathway: RNA polymerase - Mycoplasmopsis maculosa
KEGG pathway mmau03020
Class: Genetic Information Processing > Transcription
